# Nutrient uptake > sulfur assimilation > sulfate assimilation > Fd-dependent sulfite reductase (SIR)

Organism: Brassica rapa
Source: MapMan bin assignment (PLAZA 5.0)

Genes assigned to this bin (3):
- BraA01t04241Z
- BraA10t45197Z
- BraA03t12827Z

Identifier: 25.2.1.4
Parent bin: Nutrient uptake > sulfur assimilation > sulfate assimilation
